A KEGG organism pathway
Organism: Rhodococcus koreensis (Prokaryotes > Bacteria > Actinomycetota > Rhodococcus)
Genes are placed on KEGG's reference pathway by orthology. The organism may not use every step.

## Reactions
- Chorismate <=> Isochorismate (R01717, EC 5.4.4.2). Catalysed by isochorismate synthase: JWS14_26490, JWS14_28465.
- (2S,3S)-2,3-Dihydro-2,3-dihydroxybenzoate => 2,3-Dihydroxybenzoate. (2S,3S)-2,3-Dihydro-2,3-dihydroxybenzoate + NAD+ <=> 2,3-Dihydroxybenzoate + NADH + H+ (R01505, EC 1.3.1.28). Catalysed by 2,3-dihydro-2,3-dihydroxybenzoate dehydrogenase: JWS14_17725, JWS14_26485.
- 2,3-Dihydroxybenzoate => Enterochelin. 6 ATP + 3 2,3-Dihydroxybenzoate + 3 L-Serine <=> Enterochelin + 6 AMP + 6 Diphosphate (R07644, EC 6.3.2.14). Catalysed by enterobactin synthetase component D / holo-[acyl-carrier protein] synthase: JWS14_35990; 2,3-dihydroxybenzoate---[aryl-carrier protein] ligase: JWS14_26480.

## Other genes on the map
- JWS14_12085: amino acid adenylation domain-containing protein [K04780; EC 6.2.1.66]

This pathway is Biosynthesis of siderophore group nonribosomal peptides - Rhodococcus koreensis.
KEGG pathway rko01053
Class: Metabolism > Metabolism of terpenoids and polyketides
